# Novobiocin biosynthesis - Sinorhizobium americanum
KEGG pathway same00401
Organism: Sinorhizobium americanum (Prokaryotes > Bacteria > Alphaproteobacteria > Sinorhizobium)
Genes are placed on KEGG's reference pathway by orthology. The organism may not use every step.
Class: Metabolism > Biosynthesis of other secondary metabolites

[Reactions]
* L-Tyrosine <=> 3-(4-Hydroxyphenyl)pyruvate. L-Tyrosine + 2-Oxoglutarate <=> 3-(4-Hydroxyphenyl)pyruvate + L-Glutamate (R00734, EC 2.6.1.1, 2.6.1.57, 2.6.1.9). Catalysed by aspartate aminotransferase: aatA (SAMCFNEI73_Ch2620), aatB (SAMCFNEI73_Ch3673), SAMCFNEI73_pC0304, aatB (SAMCFNEI73_pC0840), SAMCFNEI73_pC1368; histidinol-phosphate aminotransferase: hisC (SAMCFNEI73_Ch1122), hisC (SAMCFNEI73_Ch3032), hisC (SAMCFNEI73_Ch3652), hisC (SAMCFNEI73_pB0062); aromatic-amino-acid transaminase: tatA (SAMCFNEI73_Ch0303).
* Prephenate => 3-(4-Hydroxyphenyl)pyruvate. Prephenate + NAD+ <=> 3-(4-Hydroxyphenyl)pyruvate + CO2 + NADH + H+ (R01728, EC 1.3.1.12). Catalysed by cyclohexadieny/prephenate dehydrogenase: tyrC (SAMCFNEI73_Ch3031).

[Compounds on the reference map, across all species]
L-Tyrosine; L-Proline; Prephenate; 3-(4-Hydroxyphenyl)pyruvate; Coumermycin A1; Novobiocin; Clorobiocin; 3-Dimethylallyl-4-hydroxyphenylpyruvate; 3-Dimethylallyl-4-hydroxymandelic acid; 3-Dimethylallyl-4-hydroxybenzoate; 3-Dimethylallyl-4-hydroxybenzaldehyde; 3-Dimethylallyl-beta-hydroxy-L-tyrosyl-[pcp]; L-Tyrosyl-[pcp]; beta-Hydroxy-L-tyrosyl-[pcp]; beta-Keto-L-tyrosyl-[pcp]; 2-Hydroxy-beta-keto-L-tyrosyl-[pcp]; 3-Amino-4,7-dihydroxycoumarin; 3-Amino-4,7-dihydroxy-8-chlorocoumarin; L-Prolyl-[pcp]; Chlorobiocic acid; Novclobiocin 105; Novclobiocin 104; Novobiocic acid; Demethyldecarbamoylnovobiocin; Decarbamoylnovobiocin; 3-Methylpyrrole-2,4-dicarboxylic acid; Coumermic acid; Coumermycin D; dTDP-5-dimethyl-L-lyxose; Pyrrole-2-carbonyl-[pcp]; 8-Demethylnovobiocic acid; 5-[[(4,7-Dihydroxy-2-oxo-2H-1-benzopyran-3-yl)amino]carbonyl]-4-methyl-1H-pyrrole-3-carboxylate

[Drugs]
* Coumermycin (USAN)

[Related pathways]
* Arginine and proline metabolism; Phenylalanine, tyrosine and tryptophan biosynthesis; Polyketide sugar unit biosynthesis
